FMN biosynthesis in Botrytis elliptica

Class: Cofactor biosynthesis. Proteins placed by automatic annotation (unreviewed entries).

Sub-pathway: FMN from riboflavin (ATP route)
Step 1 of 1: riboflavin kinase (EC 2.7.1.26). Genes: BELL_0221g00020 (A0A4Z1JPP8)
  riboflavin + ATP = FMN + ADP + H(+) [RHEA:14357]
